MapMan bin: RNA biosynthesis > DNA-dependent RNA polymerase complexes > RNA polymerase III complex > subunit NRPC7
Species: Chenopodium quinoa
Database: MapMan bin assignment (MapMan store resource 546)
Identifier: 15.1.3.6
Parent bin: RNA biosynthesis > DNA-dependent RNA polymerase complexes > RNA polymerase III complex

Genes assigned to this bin (3):
- aur62015525-ra
- aur62002186-ra
- aur62028438-ra
